Organism: Oryza sativa Japonica Group
Source: MapMan bin assignment (MapMan store resource 541)

Genes assigned to this bin (1):
- LOC4347579 (flowering time control protein FPA)

MapMan bin: External stimuli response > pathogen > effector-triggered immunity (ETI) network > TNL-mediated effector-triggered immunity > posttranscriptional regulatory protein (FPA)
Identifier: 26.9.2.1.4
Parent bin: External stimuli response > pathogen > effector-triggered immunity (ETI) network > TNL-mediated effector-triggered immunity
